Glycerol degradation via glycerol kinase pathway in Edaphosphingomonas fennica

Class: Polyol metabolism. Proteins placed by automatic annotation (unreviewed entries).

Sub-pathway: sn-glycerol 3-phosphate from glycerol
Step 1 of 1: glycerol kinase (EC 2.7.1.30). Genes: glpK (CV103_18270, A0A2T4HME0)
  glycerol + ATP = sn-glycerol 3-phosphate + ADP + H(+) [RHEA:21644]
